Enzyme classification > EC_4 lyases > EC_4.2 carbon-oxygen lyase
Oryza sativa ssp. indica, MapMan bin assignment (PLAZA 5.0)

Identifier: 50.4.2
Parent bin: Enzyme classification > EC_4 lyases

Genes assigned to this bin (16):
OsR498G1018882700.01, OsR498G0102290100.01, OsR498G0204142800.01, OsR498G0815271100.01, OsR498G0204154700.01, OsR498G0611588800.01, OsR498G0204142600.01, OsR498G0203732400.01, OsR498G0305576600.01, OsR498G0510488600.01, OsR498G0305996500.01, OsR498G1120128800.01, OsR498G1018239200.01, OsR498G0408195200.01, OsR498G0101704500.01, OsR498G0305636600.01
